MapMan bin: RNA processing > messenger ribonucleoparticle (mRNP) export > TREX-2 mRNP trafficking complex > component DSS1/Sem1
Species: Allium sativum
Database: MapMan bin assignment (PLAZA 5.0)
Identifier: 16.10.2.4
Parent bin: RNA processing > messenger ribonucleoparticle (mRNP) export > TREX-2 mRNP trafficking complex

Genes assigned to this bin (1):
- Asa4G01127
